# Tryptophan metabolism - Aeromicrobium wangtongii
KEGG pathway awn00380
Organism: Aeromicrobium wangtongii (Prokaryotes > Bacteria > Actinomycetota > Aeromicrobium)
Genes are placed on KEGG's reference pathway by orthology. The organism may not use every step.
Class: Metabolism > Amino acid metabolism

## Reactions
L-Tryptophan => L-Formylkynurenine. L-Tryptophan + Oxygen <=> L-Formylkynurenine (R00678, EC 1.13.11.11). Catalysed by tryptophan 2,3-dioxygenase: kynA (NQV15_02825).
3-Hydroxy-L-kynurenine => 3-Hydroxyanthranilate. 3-Hydroxy-L-kynurenine + H2O <=> 3-Hydroxyanthranilate + L-Alanine (R02668, EC 3.7.1.3). Catalysed by kynureninase: kynU (NQV15_11400).
3-Hydroxyanthranilate => Cinnavalininate. 2 3-Hydroxyanthranilate + 4 Oxygen <=> Cinnavalininate + 2 Superoxide + 2 Hydrogen peroxide + 2 H+ (R02670, EC 1.11.1.21, 1.11.1.6). Catalysed by catalase: NQV15_15415; catalase-peroxidase: katG (NQV15_05105).
(Indol-3-yl)acetamide => Indole-3-acetate. (Indol-3-yl)acetamide + H2O <=> Indole-3-acetate + Ammonia (R03096, EC 3.5.1.4). Catalysed by amidase: NQV15_03240, NQV15_03350, NQV15_06050, NQV15_15485, NQV15_16995.
3-Indoleacetonitrile => Indole-3-acetate. 3-Indoleacetonitrile + 2 H2O <=> Indole-3-acetate + Ammonia (R03093, EC 3.5.5.1). Catalysed by nitrilase: NQV15_09355.
L-Formylkynurenine => Formylanthranilate. L-Formylkynurenine + H2O <=> Formylanthranilate + L-Alanine (R03936, EC 3.7.1.3). Catalysed by kynureninase: kynU.
L-Kynurenine => Anthranilate. L-Kynurenine + H2O <=> Anthranilate + L-Alanine (R00987, EC 3.7.1.3). Catalysed by kynureninase: kynU.
2-Oxoadipate => Glutaryl-CoA. 2-Oxoadipate + CoA + NAD+ <=> Glutaryl-CoA + CO2 + NADH + H+ (R01933, EC 1.2.1.-). Catalysed by dihydrolipoyl dehydrogenase: lpdA (NQV15_06665).
Glutaryl-CoA => Crotonoyl-CoA. Glutaryl-CoA + Electron-transferring flavoprotein <=> Crotonoyl-CoA + Reduced electron-transferring flavoprotein + CO2 (R02488, EC 1.3.8.6). Catalysed by glutaryl-CoA dehydrogenase: NQV15_09735.
Crotonoyl-CoA => (S)-3-Hydroxybutanoyl-CoA. (S)-3-Hydroxybutanoyl-CoA <=> Crotonoyl-CoA + H2O (R03026, EC 4.2.1.17). Catalysed by enoyl-CoA hydratase: NQV15_00260, NQV15_12965; 3-hydroxyacyl-CoA dehydrogenase / enoyl-CoA hydratase / 3-hydroxybutyryl-CoA epimerase: NQV15_17690.
(S)-3-Hydroxybutanoyl-CoA => Acetoacetyl-CoA. (S)-3-Hydroxybutanoyl-CoA + NAD+ <=> Acetoacetyl-CoA + NADH + H+ (R01975, EC 1.1.1.35). Catalysed by 3-hydroxyacyl-CoA dehydrogenase / enoyl-CoA hydratase / 3-hydroxybutyryl-CoA epimerase: NQV15_17690.
Acetoacetyl-CoA => Acetyl-CoA. 2 Acetyl-CoA <=> CoA + Acetoacetyl-CoA (R00238, EC 2.3.1.9). Catalysed by acetyl-CoA C-acetyltransferase: NQV15_05180, NQV15_08300, NQV15_13015, NQV15_16220, NQV15_16770, NQV15_16855, NQV15_16860, NQV15_17165, NQV15_17695.
